Serotonin biosynthesis in Ictalurus punctatus

Class: Aromatic compound metabolism. Proteins placed by automatic annotation (unreviewed entries).

Sub-pathway: serotonin from L-tryptophan
Step 1 of 2: tryptophan 5-monooxygenase (EC 1.14.16.4). Genes: tph (W5U8E4), tph1b (A0A2D0Q6C3), tph2 (A0A2D0QQX5)
  (6R)-L-erythro-5,6,7,8-tetrahydrobiopterin + L-tryptophan + O2 = 5-hydroxy-L-tryptophan + (4aS,6R)-4a-hydroxy-L-erythro-5,6,7,8-tetrahydrobiopterin [RHEA:16709]

Not placed at a step:
Other members. Genes: tph1a (A0A2D0SBL6)
